L-isoleucine biosynthesis in Burkholderia mallei ATCC 23344

Class: Amino-acid biosynthesis. Proteins placed by automatic annotation (unreviewed entries).

Sub-pathway: 2-oxobutanoate from L-threonine
Step 1 of 1: threonine ammonia-lyase (EC 4.3.1.19). Genes: ilvA (BMA0181, A0A0H2WHM0), ilvA (BMAA1006, A0A0H2XFC7)
  L-threonine = 2-oxobutanoate + NH4(+) [RHEA:22108]

Sub-pathway: L-isoleucine from 2-oxobutanoate
Step 1 of 4: acetolactate synthase (EC 2.2.1.6). Genes: ilvN (BMA1847, A0A0H2WKG8), ilvB (BMA1848, A0A0H2WKN2)
  2 pyruvate + H(+) = (2S)-2-acetolactate + CO2 [RHEA:25249]
Step 4 of 4: branched-chain-amino-acid transaminase (EC 2.6.1.42). Genes: ilvE (BMA0293, A0A0H2WHR9)
  L-leucine + 2-oxoglutarate = 4-methyl-2-oxopentanoate + L-glutamate [RHEA:18321]
  L-valine + 2-oxoglutarate = 3-methyl-2-oxobutanoate + L-glutamate [RHEA:24813]
  L-isoleucine + 2-oxoglutarate = (S)-3-methyl-2-oxopentanoate + L-glutamate [RHEA:24801]

Not placed at a step:
Other members. Genes: BMAA1453 (A0A0H2WCN2)
